Selenocysteinyl-tRNA(Sec) biosynthesis in Jiangella alkaliphila

Class: Aminoacyl-tRNA biosynthesis. Proteins placed by automatic annotation (unreviewed entries).

Sub-pathway: L-seryl-tRNA(Sec) from L-serine and tRNA(Sec)
Step 1 of 1: serine--tRNA ligase (EC 6.1.1.11). Genes: serS (SAMN04488563_0956, A0A1H2HC24)
  tRNA(Ser) + L-serine + ATP = L-seryl-tRNA(Ser) + AMP + diphosphate + H(+) [RHEA:12292]
  tRNA(Sec) + L-serine + ATP = L-seryl-tRNA(Sec) + AMP + diphosphate + H(+) [RHEA:42580]
